Organism: Vigna radiata
Source: PlantRegMap
Method: promoter motif matches that lie in conserved elements or pass the FunTFBS conservation filter

Targets with a functional binding site (FunTFBS) (23):
Vradi02g01420, Vradi0222s00040, Vradi0190s00230, Vradi05g20270, Vradi07g26940, Vradi05g20280, Vradi11g06650, Vradi08g07910, Vradi09g07010, Vradi03g05940, Vradi10g11500, Vradi09g07000, Vradi08g21770, Vradi06g15150, Vradi03g02950, Vradi04g06780, Vradi05g02400, Vradi04g00220, Vradi02g05900, Vradi03g06800, Vradi08g17550, Vradi02g01230, Vradi03g01300

Targets with a motif in a conserved element (119):
Vradi0051s00160, Vradi03g05480, Vradi11g07000, Vradi05g20810, Vradi04g06850, Vradi05g23550, Vradi07g16660, Vradi02g10680, Vradi04g09890, Vradi02g10480, Vradi07g14360, Vradi06g11270, Vradi02g05850, Vradi07g13720, Vradi08g21460, Vradi02g03640, Vradi03g08700, Vradi09g09790, Vradi07g05480, Vradi05g02080, Vradi07g04060, Vradi0149s00220, Vradi07g05470, Vradi04g02180, Vradi10g07580,
Vradi09g02480, Vradi0380s00180, Vradi11g04930, Vradi10g08940, Vradi06g00230, Vradi0171s00170, Vradi11g04340, Vradi0207s00060, Vradi06g03780, Vradi10g12510, Vradi05g18060, Vradi0179s00350, Vradi06g16700, Vradi05g20910, Vradi0100s00140, Vradi0184s00270, Vradi04g07150, Vradi08g16400, Vradi04g04060, Vradi08g08140, Vradi07g04420, Vradi06g15030, Vradi11g13050, Vradi07g04090, Vradi06g16710,
Vradi04g08170, Vradi05g13530, Vradi02g03850, Vradi05g11570, Vradi01g01050, Vradi02g06120, Vradi03g04980, Vradi0111s00330, Vradi07g28550, Vradi10g03240, Vradi08g02860, Vradi11g12130, Vradi06g05890, Vradi08g09600, Vradi05g13700, Vradi0387s00090, Vradi01g03110, Vradi05g00540, Vradi06g15880, Vradi07g09400, Vradi02g02090, Vradi0349s00140, Vradi06g05720, Vradi06g04300, Vradi0332s00030,
Vradi02g13280, Vradi02g00540, Vradi0216s00070, Vradi06g11290, Vradi06g05480, Vradi0167s00210, Vradi06g06770, Vradi07g14410, Vradi07g20980, Vradi11g00600, Vradi10g12790, Vradi02g01110, Vradi02g07100, Vradi06g14500, Vradi04g03590, Vradi05g21200, Vradi04g06470, Vradi0129s00200, Vradi05g04800, Vradi03g05830, Vradi01g11180, Vradi0380s00060, Vradi08g08590, Vradi05g21970, Vradi05g01200,
Vradi07g16630, Vradi01g13470, Vradi08g15960, Vradi09g02470, Vradi05g08940, Vradi05g03040, Vradi05g06820, Vradi05g17830, Vradi01g08720, Vradi0154s00430, Vradi01g04100, Vradi05g20400, Vradi0161s00110, Vradi07g15400, Vradi07g02510, Vradi06g04130, Vradi05g08660, Vradi0233s00090, Vradi0083s00720

Regulon: Vradi01g05790 targets
